AMP biosynthesis via de novo pathway in Gelidibacter maritimus

Class: Purine metabolism. Proteins placed by automatic annotation (unreviewed entries).

Sub-pathway: AMP from IMP
Step 1 of 2: adenylosuccinate synthase (EC 6.3.4.4). Genes: purA (H3Z82_09955, A0A7W2M5I0)
  IMP + L-aspartate + GTP = N(6)-(1,2-dicarboxyethyl)-AMP + GDP + phosphate + 2 H(+) [RHEA:15753]
Step 2 of 2: adenylosuccinate lyase (EC 4.3.2.2). Genes: purB (H3Z82_01015, A0A7W2R1Z1)
  (2S)-2-[5-amino-1-(5-phospho-beta-D-ribosyl)imidazole-4-carboxamido]succinate = 5-amino-1-(5-phospho-beta-D-ribosyl)imidazole-4-carboxamide + fumarate [RHEA:23920]
  N(6)-(1,2-dicarboxyethyl)-AMP = fumarate + AMP [RHEA:16853]
